A KEGG organism pathway
Organism: Brucella ovis (Prokaryotes > Bacteria > Alphaproteobacteria > Brucella)
Derived from the reference map by orthology, which does not show that the pathway is active here.

[Interactions and regulation (reference wiring, genes placed by orthology)]
- BOV_0924 [iscS] activates BOV_1020 [TST].
- moaD binds moeB.
- moaD activates moaE.
- BOV_0924 [iscS] activates moeB.

[Genes]
- BOV_0924: putative cysteine desulfurase [K04487; EC 2.8.1.7]
- BOV_1020: rhodanese family protein [K01011; EC 2.8.1.1, 2.8.1.2]
- trmU (BOV_1534): tRNA (5-methylaminomethyl-2-thiouridylate)-methyltransferase [K00566; EC 2.8.1.13]
- moaE (BOV_0687): molybdopterin converting factor, subunit 2 [K03635; EC 2.8.1.12]
- moaA (BOV_0948): molybdenum cofactor biosynthesis protein A [K03639; EC 4.1.99.22]
- moaD (BOV_0688): molybdopterin converting factor, subunit 1 [K03636]
- moeB (BOV_0004): molybdopterin biosynthesis protein MoeB [K21029; EC 2.7.7.80]
- moaC (BOV_1101): molybdenum cofactor biosynthesis protein C [K03637; EC 4.6.1.17]
- BOV_A0432: molybdenum cofactor biosynthesis protein MogA [K03831; EC 2.7.7.75]
- thiS (BOV_0207): thiamine biosynthesis protein ThiS [K03154]

The pathway described above: Sulfur relay system - Brucella ovis
KEGG pathway bov04122
Class: Genetic Information Processing > Folding, sorting and degradation

Ubiquitin and ubiquitin-like proteins (Ubls) are signalling messengers that control many cellular functions, such as cell proliferation, apoptosis, and DNA repair. It is suggested that Ub-protein modification evolved from prokaryotic sulfurtransfer systems. Molybdenum cofactor (Moco) and thiamin are sulfur-containing cofactors whose biosynthesis includes a key sulfur transfer step that uses unique sulfur carrier proteins, MoaD and ThiS. Ubiquitin, MoaD, and ThiS are all structurally related proteins whose C-termini are activated through adenylation by homologous E1-like enzymes. s2T biosynthesis may share similar chemistry with Moco and thiamin synthesis. In Saccharomyces cerevisiae, Urm1 and Uba4 function as part of a ubl protein conjugation system, though they have sequence homology to bacterial sulfur-transfer enzymes and the ability to function in sulfur transfer.
